Malonyl-CoA biosynthesis in Brucella abortus 2308

Class: Lipid metabolism. Proteins placed by automatic annotation (unreviewed entries).

Sub-pathway: malonyl-CoA from acetyl-CoA
Step 1 of 1: biotin carboxylase (EC 6.3.4.14). Genes: accC (BAB1_0924, Q2YNP3)
  N(6)-biotinyl-L-lysyl-[protein] + hydrogencarbonate + ATP = N(6)-carboxybiotinyl-L-lysyl-[protein] + ADP + phosphate + H(+) [RHEA:13501]
Step 1 of 1: acetyl-CoA carboxytransferase (EC 2.1.3.15). Genes: accA (BAB1_2033, Q2YR39)
  N(6)-carboxybiotinyl-L-lysyl-[protein] + acetyl-CoA = N(6)-biotinyl-L-lysyl-[protein] + malonyl-CoA [RHEA:54728]
